A KEGG organism pathway
Organism: Thermosulfurimonas marina (Prokaryotes > Bacteria > Thermodesulfobacteriota > Thermosulfurimonas)
Genes are placed on KEGG's reference pathway by orthology. The organism may not use every step.

[Genes]
fliE (FVE67_08695): flagellar hook-basal body complex protein FliE [K02408]
fliF (FVE67_08690): flagellar M-ring protein FliF [K02409]
fliG (FVE67_08685): flagellar motor switch protein FliG [K02410]
FVE67_08680: hypothetical protein [K02411]
FVE67_08675: FliI/YscN family ATPase [K02412; EC 7.4.2.8]
FVE67_08670: hypothetical protein [K02413]
FVE67_08415: hypothetical protein [K02414]
FVE67_01400: flagellar basal body protein FliL [K02415]
fliM (FVE67_01395): flagellar motor switch protein FliM [K02416]
fliN (FVE67_01390): flagellar motor switch protein FliN [K02417]
FVE67_01385: flagellar biosynthetic protein FliO [K02418]
fliP (FVE67_01380): flagellar type III secretion system pore protein FliP [K02419]
fliQ (FVE67_01375): flagellar biosynthesis protein FliQ [K02420]
FVE67_01370: flagellar biosynthetic protein FliR [K02421]
flhA (FVE67_01360): flagellar biosynthesis protein FlhA [K02400]
flhB (FVE67_01365): flagellar biosynthesis protein FlhB [K02401]
flgA (FVE67_07035): flagellar basal body P-ring formation protein FlgA [K02386]
flgB (FVE67_08705): flagellar basal body rod protein FlgB [K02387]
flgC (FVE67_08700): flagellar basal body rod protein FlgC [K02388]
FVE67_08410: hypothetical protein [K02389]
FVE67_08400: flagellar hook-basal body complex protein [K02390]
FVE67_08405: flagellar hook-basal body complex protein [K02390]
flgF (FVE67_07045): flagellar basal-body rod protein FlgF [K02391]
flgG (FVE67_07040): flagellar basal-body rod protein FlgG [K02392]
FVE67_07030: flagellar basal body L-ring protein FlgH [K02393]
FVE67_07025: flagellar basal body P-ring protein FlgI [K02394]
FVE67_07020: hypothetical protein [K02395]
flgK (FVE67_07010): flagellar hook-associated protein FlgK [K02396]
FVE67_07005: hypothetical protein [K02397]
FVE67_06980: flagellin [K02406]
FVE67_06990: hypothetical protein [K02407]
FVE67_06995: flagellar protein FliS [K02422]
pomA (FVE67_09070): flagellar motor protein PomA [K02556]
FVE67_09075: OmpA family protein [K02557]
flgM (FVE67_01235): flagellar biosynthesis anti-sigma factor FlgM [K02398]
rpoD (FVE67_05330): RNA polymerase sigma factor RpoD [K03086]
FVE67_06365: sigma-70 family RNA polymerase sigma factor [K03086]
rpoN (FVE67_09115): RNA polymerase factor sigma-54 [K03092]
FVE67_01345: FliA/WhiG family RNA polymerase sigma factor [K02405]

The pathway described above: Flagellar assembly - Thermosulfurimonas marina
KEGG pathway tmai02040
Class: Cellular Processes > Cell motility
